(R)-pantothenate biosynthesis in Paraglaciecola polaris LMG 21857

Class: Cofactor biosynthesis. Proteins placed by automatic annotation (unreviewed entries).

Sub-pathway: (R)-pantoate from 3-methyl-2-oxobutanoate
Step 1 of 2: 3-methyl-2-oxobutanoate hydroxymethyltransferase (EC 2.1.2.11). Genes: panB (GPLA_1520, K6YI78)
  (6R)-5,10-methylene-5,6,7,8-tetrahydrofolate + 3-methyl-2-oxobutanoate + H2O = 2-dehydropantoate + (6S)-5,6,7,8-tetrahydrofolate [RHEA:11824]
Step 2 of 2: 2-dehydropantoate 2-reductase (EC 1.1.1.169). Genes: panE (GPLA_2782, K6ZC43), GPLA_0979 (K7A900), GPLA_2355 (K7AD57)
  (R)-pantoate + NADP(+) = 2-dehydropantoate + NADPH + H(+) [RHEA:16233]

Sub-pathway: (R)-pantothenate from (R)-pantoate and beta-alanine
Step 1 of 1: pantoate--beta-alanine ligase (AMP-forming) (EC 6.3.2.1). Genes: panC (GPLA_1521, K7AAM7)
  (R)-pantoate + beta-alanine + ATP = (R)-pantothenate + AMP + diphosphate + H(+) [RHEA:10912]
